# Secondary metabolism > betaines > glycinebetaine biosynthesis

Organism: Actinidia chinensis
Source: MapMan bin assignment (PLAZA 5.0)

Secondary metabolism > betaines > glycinebetaine biosynthesis > choline monooxygenase (1):
Actinidia38505

Secondary metabolism > betaines > glycinebetaine biosynthesis > betaine-aldehyde dehydrogenase (1):
- Actinidia04957

Identifier: 9.3.1
Parent bin: Secondary metabolism > betaines
Child terms with annotated genes: Secondary metabolism > betaines > glycinebetaine biosynthesis > choline monooxygenase (1); Secondary metabolism > betaines > glycinebetaine biosynthesis > betaine-aldehyde dehydrogenase (1)
